Amino acid metabolism > biosynthesis > serine family
Quercus lobata, MapMan bin assignment (PLAZA 5.0)

Identifier: 4.1.4
Parent bin: Amino acid metabolism > biosynthesis
Child terms with annotated genes: Amino acid metabolism > biosynthesis > serine family > non-photorespiratory serine (11); Amino acid metabolism > biosynthesis > serine family > cysteine (10); Amino acid metabolism > biosynthesis > serine family > glycine (3)

Amino acid metabolism > biosynthesis > serine family > non-photorespiratory serine (11):
LOC115950715, LOC115969319, LOC115974127, LOC115989704, LOC115995368, PSP, QL06p052753, QL06p052757, QL06p052765, QL06p053814, QL06p053818

Amino acid metabolism > biosynthesis > serine family > cysteine (10):
- LOC115994451 (cysteine synthase-like)
- LOC115992176 (serine acetyltransferase 1, chloroplastic-like)
- LOC115979975 (cysteine synthase-like)
- LOC115957575 (serine acetyltransferase 1, chloroplastic-like)
- QL05p068287
- OASB (O-acetylserine (thiol) lyase B)
- LOC115979983 (cysteine synthase)
- LOC115950817 (serine acetyltransferase 2-like)
- LOC115950839 (serine acetyltransferase 2-like)
- SERAT1;1 (serine acetyltransferase 1;1)

Amino acid metabolism > biosynthesis > serine family > glycine (3):
- LOC115977495 (serine hydroxymethyltransferase 7-like)
- LOC115994463 (serine hydroxymethyltransferase 4)
- SHM7 (serine hydroxymethyltransferase 7)
